Sphingolipid metabolism in Thalictrum thalictroides

Class: Lipid metabolism. Proteins placed by automatic annotation (unreviewed entries).

Member: serine C-palmitoyltransferase (EC 2.3.1.50). Genes: FRX31_035497 (A0A7J6UQU4), FRX31_003255 (A0A7J6XFJ2)
  L-serine + hexadecanoyl-CoA + H(+) = 3-oxosphinganine + CO2 + CoA [RHEA:14761]
Other members. Genes: FRX31_026234 (A0A7J6VHC4)
